Protein modification > phosphorylation > TKL protein kinase superfamily
Erigeron canadensis, MapMan bin assignment (PLAZA 5.0)

Identifier: 18.4.1
Parent bin: Protein modification > phosphorylation
Child terms with annotated genes: Protein modification > phosphorylation > TKL protein kinase superfamily > protein kinase (LRR-I) (9); Protein modification > phosphorylation > TKL protein kinase superfamily > LRR-X protein kinase families (19); Protein modification > phosphorylation > TKL protein kinase superfamily > protein kinase (LRR-XI) (32); Protein modification > phosphorylation > TKL protein kinase superfamily > protein kinase (LRR-XII) (49); Protein modification > phosphorylation > TKL protein kinase superfamily > LRR-XIII protein kinase families (6); Protein modification > phosphorylation > TKL protein kinase superfamily > protein kinase (LRR-XIV) (3); Protein modification > phosphorylation > TKL protein kinase superfamily > protein kinase (LRR-XV) (8); Protein modification > phosphorylation > TKL protein kinase superfamily > protein kinase (CrlRLK1) (35); Protein modification > phosphorylation > TKL protein kinase superfamily > protein kinase (DUF26) (32); Protein modification > phosphorylation > TKL protein kinase superfamily > protein kinase (Extensin) (7); Protein modification > phosphorylation > TKL protein kinase superfamily > protein kinase (L-lectin) (53); Protein modification > phosphorylation > TKL protein kinase superfamily > protein kinase (LRR-II) (17); Protein modification > phosphorylation > TKL protein kinase superfamily > protein kinase (LRK10-1-like) (5); Protein modification > phosphorylation > TKL protein kinase superfamily > protein kinase (LysM) (13); Protein modification > phosphorylation > TKL protein kinase superfamily > protein kinase (PERK) (8); Protein modification > phosphorylation > TKL protein kinase superfamily > protein kinase (RKF3) (5); Protein modification > phosphorylation > TKL protein kinase superfamily > G-Lectin protein kinase families (90); Protein modification > phosphorylation > TKL protein kinase superfamily > protein kinase (WAK/WAKL) (86); Protein modification > phosphorylation > TKL protein kinase superfamily > protein kinase (Crinkly-like) (5); Protein modification > phosphorylation > TKL protein kinase superfamily > protein kinase (C-Lectin) (1); Protein modification > phosphorylation > TKL protein kinase superfamily > URK kinase families (4); Protein modification > phosphorylation > TKL protein kinase superfamily > protein kinase (LRR-III) (45); Protein modification > phosphorylation > TKL protein kinase superfamily > protein kinase (MAP3K-RAF) (53); Protein modification > phosphorylation > TKL protein kinase superfamily > MLK protein kinase families (3); Protein modification > phosphorylation > TKL protein kinase superfamily > protein kinase (PERK-related) (5); Protein modification > phosphorylation > TKL protein kinase superfamily > receptor-like protein kinase (RLCK-II) (1); Protein modification > phosphorylation > TKL protein kinase superfamily > receptor-like protein kinase (RLCK-IV) (5); Protein modification > phosphorylation > TKL protein kinase superfamily > receptor-like protein kinase (RLCK-V) (10); Protein modification > phosphorylation > TKL protein kinase superfamily > receptor-like protein kinase (RLCK-VI) (12); Protein modification > phosphorylation > TKL protein kinase superfamily > RLCK-VII receptor-like protein kinase families (56); Protein modification > phosphorylation > TKL protein kinase superfamily > RLCK-VIII receptor-like protein kinase families (9); Protein modification > phosphorylation > TKL protein kinase superfamily > RLCK-IX receptor-like protein kinase families (11); Protein modification > phosphorylation > TKL protein kinase superfamily > protein kinase (LRR-IV) (3); Protein modification > phosphorylation > TKL protein kinase superfamily > receptor-like protein kinase (RLCK-X) (4); Protein modification > phosphorylation > TKL protein kinase superfamily > receptor-like protein kinase (RLCK-XI) (3); Protein modification > phosphorylation > TKL protein kinase superfamily > receptor-like protein kinase (RLCK-XII) (9); Protein modification > phosphorylation > TKL protein kinase superfamily > receptor-like protein kinase (RLCK-XIII) (1); Protein modification > phosphorylation > TKL protein kinase superfamily > receptor-like protein kinase (RLCK-XV) (5); Protein modification > phosphorylation > TKL protein kinase superfamily > receptor-like protein kinase (RLCK-Os) (13); Protein modification > phosphorylation > TKL protein kinase superfamily > protein kinase (LRR-V) (6); Protein modification > phosphorylation > TKL protein kinase superfamily > LRR-VI protein kinase families (13); Protein modification > phosphorylation > TKL protein kinase superfamily > protein kinase (LRR-VII) (9); Protein modification > phosphorylation > TKL protein kinase superfamily > LRR-VIII protein kinase families (27); Protein modification > phosphorylation > TKL protein kinase superfamily > protein kinase (LRR-IX) (12)

Protein modification > phosphorylation > TKL protein kinase superfamily > protein kinase (LRR-I) (9):
ECA246G1648, ECA248G1493, ECA232G0426, ECA238G4645, ECA236G2622, ECA240G2413, ECA246G1815, ECA232G0332, ECA246G4636

Protein modification > phosphorylation > TKL protein kinase superfamily > LRR-X protein kinase families (19):
- ECA152G0004
- ECA232G0360
- ECA232G1262
- ECA232G3243
- ECA234G3426
- ECA234G4663
- ECA236G0396
- ECA236G3249
- ECA238G0770
- ECA238G0840
- ECA238G3467
- ECA246G1520
- ECA246G3660
- ECA247G0475
- ECA247G0942
- ECA247G2805
- ECA248G1137
- ECA248G1564
- ECA248G2114

Protein modification > phosphorylation > TKL protein kinase superfamily > protein kinase (LRR-XI) (32):
- ECA247G2686
- ECA233G5029
- ECA232G4809
- ECA246G2641
- ECA236G0801
- ECA246G4183
- ECA246G3560
- ECA246G4594
- ECA236G4541
- ECA238G4106
- ECA248G1998
- ECA233G1077
- ECA246G2247
- ECA232G2560
- ECA238G3589
- ECA246G3349
- ECA236G4295
- ECA236G4550
- ECA232G1436
- ECA240G0636
- ECA248G2730
- ECA238G1788
- ECA238G0178
- ECA233G3851
- ECA238G2013
- ECA233G5706
- ECA233G4805
- ECA247G0406
- ECA232G4700
- ECA232G3093
- ECA248G3500
- ECA246G1922

Protein modification > phosphorylation > TKL protein kinase superfamily > protein kinase (LRR-XII) (49):
ECA246G4945 ECA238G0524 ECA238G3523 ECA240G4311 ECA247G0239 ECA232G4102 ECA240G0796 ECA238G2760 ECA238G3035 ECA238G2144 ECA248G2574 ECA238G4386 ECA248G0165 ECA240G0159 ECA240G2620 ECA248G2062 ECA238G3002 ECA238G4475 ECA232G0471 ECA238G3401 ECA240G1447 ECA238G0592 ECA238G0607 ECA233G4909 ECA233G3962
ECA248G1914 ECA238G0040 ECA238G1800 ECA233G1858 ECA232G3047 ECA232G3657 ECA247G3864 ECA232G1567 ECA232G4324 ECA238G3690 ECA247G0861 ECA238G4825 ECA232G4193 ECA238G0962 ECA238G0632 ECA233G0629 ECA236G4334 ECA232G0354 ECA236G1254 ECA236G0378 ECA232G0389 ECA240G2803 ECA238G1780 ECA238G0878

Protein modification > phosphorylation > TKL protein kinase superfamily > LRR-XIII protein kinase families (6):
- ECA232G0931
- ECA232G2023
- ECA236G1430
- ECA236G5091
- ECA240G3825
- ECA246G5293

Protein modification > phosphorylation > TKL protein kinase superfamily > protein kinase (LRR-XIV) (3):
ECA236G4664, ECA234G2295, ECA232G0927

Protein modification > phosphorylation > TKL protein kinase superfamily > protein kinase (LRR-XV) (8):
- ECA232G4620
- ECA233G3952
- ECA233G4692
- ECA236G2912
- ECA236G4501
- ECA240G0273
- ECA246G4832
- ECA246G4836

Protein modification > phosphorylation > TKL protein kinase superfamily > protein kinase (CrlRLK1) (35):
ECA248G1835, ECA236G3017, ECA240G3748, ECA238G3875, ECA238G0271, ECA233G1770, ECA240G3159, ECA246G3326, ECA238G0130, ECA247G4085, ECA236G2983, ECA233G4336, ECA232G1316, ECA240G3624, ECA240G2510, ECA240G0671, ECA240G4266, ECA236G1156, ECA240G1154, ECA232G2567, ECA232G0487, ECA232G2572, ECA232G0966, ECA233G5754, ECA240G0450,
ECA232G0534, ECA240G1212, ECA238G1504, ECA232G1172, ECA240G3610, ECA232G0810, ECA232G1425, ECA247G0653, ECA232G1644, ECA232G3590

Protein modification > phosphorylation > TKL protein kinase superfamily > protein kinase (DUF26) (32):
ECA233G0799, ECA233G3976, ECA233G0817, ECA233G3410, ECA238G1322, ECA236G1409, ECA233G2000, ECA236G2403, ECA234G4185, ECA234G3614, ECA246G2693, ECA233G0174, ECA240G0425, ECA233G3618, ECA232G0150, ECA246G4627, ECA238G4181, ECA233G4833, ECA238G3016, ECA238G0947, ECA248G2760, ECA233G1370, ECA238G2847, ECA246G3861, ECA238G3504,
ECA236G0099, ECA236G0376, ECA233G4068, ECA238G3269, ECA234G4552, ECA238G3952, ECA234G0735

Protein modification > phosphorylation > TKL protein kinase superfamily > protein kinase (Extensin) (7):
ECA238G4128, ECA247G2922, ECA234G2451, ECA248G0304, ECA247G1046, ECA234G3959, ECA232G2336

Protein modification > phosphorylation > TKL protein kinase superfamily > protein kinase (L-lectin) (53):
- ECA240G1437
- ECA240G3020
- ECA194G0006
- ECA233G3966
- ECA240G2505
- ECA233G1991
- ECA238G2685
- ECA240G4722
- ECA246G4150
- ECA233G4602
- ECA246G4290
- ECA240G1707
- ECA248G1635
- ECA248G0337
- ECA233G4781
- ECA238G2505
- ECA233G3254
- ECA233G4503
- ECA233G4526
- ECA240G2695
- ECA246G0370
- ECA240G2931
- ECA246G1968
- ECA233G5636
- ECA233G4273
- ECA240G1714
- ECA240G4226
- ECA240G1092
- ECA246G0690
- ECA246G1378
- ECA233G6076
- ECA238G3352
- ECA233G3441
- ECA240G2272
- ECA238G2907
- ECA233G4061
- ECA238G3216
- ECA233G2278
- ECA246G2062
- ECA240G2228
- ECA238G2262
- ECA236G4437
- ECA234G1003
- ECA233G5408
- ECA240G2576
- ECA233G5983
- ECA233G6237
- ECA236G2010
- ECA233G3237
- ECA233G5281
- ECA238G1155
- ECA240G2464
- ECA240G0382

Protein modification > phosphorylation > TKL protein kinase superfamily > protein kinase (LRR-II) (17):
- ECA232G1128
- ECA232G3462
- ECA233G2100
- ECA233G5765
- ECA234G2983
- ECA234G4661
- ECA236G2493
- ECA236G4845
- ECA240G1389
- ECA240G4601
- ECA246G0303
- ECA246G2522
- ECA246G2729
- ECA246G3775
- ECA247G1603
- ECA247G2673
- ECA247G3708

Protein modification > phosphorylation > TKL protein kinase superfamily > protein kinase (LRK10-1-like) (5):
- ECA232G1450
- ECA246G3766
- ECA238G0243
- ECA233G5233
- ECA233G3173

Protein modification > phosphorylation > TKL protein kinase superfamily > protein kinase (LysM) (13):
- ECA232G1036
- ECA232G2392
- ECA233G0057
- ECA233G3212
- ECA233G5320
- ECA238G0173
- ECA240G1015
- ECA240G2436
- ECA246G1268
- ECA246G2324
- ECA247G3110
- ECA247G3271
- ECA248G0400

Protein modification > phosphorylation > TKL protein kinase superfamily > protein kinase (PERK) (8):
- ECA233G2594
- ECA234G3192
- ECA234G4763
- ECA236G1136
- ECA238G0404
- ECA238G3419
- ECA246G0481
- ECA246G0813

Protein modification > phosphorylation > TKL protein kinase superfamily > protein kinase (RKF3) (5):
- ECA236G1359
- ECA246G5079
- ECA246G5169
- ECA247G2237
- ECA247G2999

Protein modification > phosphorylation > TKL protein kinase superfamily > G-Lectin protein kinase families (90):
ECA247G4141 ECA236G1724 ECA233G0589 ECA233G6058 ECA233G1146 ECA233G5332 ECA233G2812 ECA236G2650 ECA236G0820 ECA236G1790 ECA238G0550 ECA236G4412 ECA234G1378 ECA236G0119 ECA247G3329 ECA248G1072 ECA240G1602 ECA246G2678 ECA236G2505 ECA234G0999 ECA236G3353 ECA240G1121 ECA232G4491 ECA236G3939 ECA233G0761
ECA233G0822 ECA233G1086 ECA236G2418 ECA236G0314 ECA233G2076 ECA246G2743 ECA234G4794 ECA238G1789 ECA233G1949 ECA236G0334 ECA233G4510 ECA233G3840 ECA236G0932 ECA233G5432 ECA247G3152 ECA233G3003 ECA233G3313 ECA236G1433 ECA233G4420 ECA246G1925 ECA236G0533 ECA233G2396 ECA233G3944 ECA236G1482 ECA246G4884
ECA233G5794 ECA248G1041 ECA234G1463 ECA234G0049 ECA233G5887 ECA233G3348 ECA246G2172 ECA236G3863 ECA233G2150 ECA246G4851 ECA233G1036 ECA233G2466 ECA236G1752 ECA238G4568 ECA233G1728 ECA232G0610 ECA232G5034 ECA233G1860 ECA233G3473 ECA234G2674 ECA236G4811 ECA232G3726 ECA246G0533 ECA233G5346 ECA236G4628
ECA248G0438 ECA233G3671 ECA246G0686 ECA233G5587 ECA233G5689 ECA233G2164 ECA233G5820 ECA246G0089 ECA236G4872 ECA240G4417 ECA233G0502 ECA234G1591 ECA246G2198 ECA233G2963 ECA240G3224

Protein modification > phosphorylation > TKL protein kinase superfamily > protein kinase (WAK/WAKL) (86):
ECA233G6201, ECA247G0171, ECA247G1091, ECA247G3082, ECA233G3951, ECA232G1553, ECA232G1000, ECA247G3035, ECA238G2650, ECA233G1378, ECA248G2164, ECA247G2219, ECA238G4769, ECA247G3716, ECA238G2488, ECA233G5451, ECA246G4957, ECA238G2987, ECA238G4694, ECA238G2007, ECA238G0056, ECA247G1108, ECA238G0139, ECA233G5445, ECA233G0326,
ECA247G2435, ECA238G0914, ECA238G3152, ECA236G0379, ECA247G3501, ECA247G3834, ECA238G3489, ECA247G0788, ECA233G3812, ECA233G5817, ECA238G1744, ECA236G2985, ECA236G4409, ECA238G0873, ECA238G2684, ECA233G0510, ECA233G4133, ECA233G4684, ECA238G3465, ECA236G2686, ECA247G0736, ECA236G1804, ECA238G2499, ECA233G5292, ECA247G3860,
ECA238G0723, ECA238G0148, ECA247G1764, ECA232G0739, ECA247G2831, ECA238G3305, ECA246G2999, ECA238G3565, ECA247G3887, ECA247G2532, ECA236G1695, ECA247G3790, ECA240G3677, ECA236G3944, ECA232G0735, ECA238G1538, ECA246G4564, ECA233G4421, ECA233G5685, ECA247G1220, ECA240G3350, ECA233G1772, ECA247G2925, ECA247G1838, ECA247G2113,
ECA247G3189, ECA233G1373, ECA232G1619, ECA246G0081, ECA247G3692, ECA238G1240, ECA236G1720, ECA233G3390, ECA233G2793, ECA238G0066, ECA246G1612

Protein modification > phosphorylation > TKL protein kinase superfamily > protein kinase (Crinkly-like) (5):
ECA247G1475, ECA233G1215, ECA240G0569, ECA233G1270, ECA238G2449

Protein modification > phosphorylation > TKL protein kinase superfamily > protein kinase (C-Lectin) (1):
- ECA234G1499

Protein modification > phosphorylation > TKL protein kinase superfamily > URK kinase families (4):
ECA233G2133, ECA234G1943, ECA234G2964, ECA236G2538

Protein modification > phosphorylation > TKL protein kinase superfamily > protein kinase (LRR-III) (45):
ECA233G5322, ECA234G2933, ECA240G0780, ECA233G1079, ECA234G2715, ECA232G1126, ECA233G1249, ECA238G1165, ECA232G3560, ECA238G2114, ECA232G0848, ECA233G5314, ECA240G3315, ECA248G1509, ECA238G3508, ECA248G0568, ECA247G3208, ECA246G1807, ECA248G2837, ECA248G2751, ECA247G3798, ECA246G2696, ECA233G4196, ECA234G2780, ECA236G5080,
ECA246G3659, ECA238G2241, ECA240G2997, ECA238G2513, ECA233G2852, ECA248G3720, ECA246G2279, ECA233G2905, ECA234G4813, ECA233G3288, ECA247G2690, ECA247G1364, ECA232G3328, ECA240G2696, ECA232G1911, ECA234G0769, ECA232G0521, ECA236G1668, ECA240G3349, ECA247G1326

Protein modification > phosphorylation > TKL protein kinase superfamily > protein kinase (MAP3K-RAF) (53):
- ECA238G3023
- ECA247G1696
- ECA246G5224
- ECA246G2138
- ECA236G1883
- ECA236G4828
- ECA248G3926
- ECA240G1081
- ECA233G2291
- ECA236G3819
- ECA236G2019
- ECA246G4818
- ECA232G0599
- ECA232G2265
- ECA240G4122
- ECA248G3679
- ECA240G2413
- ECA247G4054
- ECA246G0459
- ECA234G3587
- ECA247G2541
- ECA240G1048
- ECA246G0922
- ECA234G1347
- ECA240G2080
- ECA234G4230
- ECA248G0020
- ECA233G4918
- ECA247G3815
- ECA236G4555
- ECA238G4126
- ECA248G2443
- ECA233G4877
- ECA234G2242
- ECA240G0319
- ECA232G2273
- ECA232G3068
- ECA234G0185
- ECA232G4992
- ECA232G3164
- ECA240G1846
- ECA248G0612
- ECA233G1101
- ECA232G0536
- ECA236G3318
- ECA100G0003
- ECA236G4126
- ECA247G2948
- ECA238G2009
- ECA247G2932
- ECA240G3650
- ECA247G0424
- ECA233G4788

Protein modification > phosphorylation > TKL protein kinase superfamily > MLK protein kinase families (3):
- ECA247G3244
- ECA234G3945
- ECA233G5282

Protein modification > phosphorylation > TKL protein kinase superfamily > protein kinase (PERK-related) (5):
ECA247G4031, ECA232G1372, ECA234G2006, ECA234G0840, ECA238G2432

Protein modification > phosphorylation > TKL protein kinase superfamily > receptor-like protein kinase (RLCK-II) (1):
- ECA247G0102

Protein modification > phosphorylation > TKL protein kinase superfamily > receptor-like protein kinase (RLCK-IV) (5):
ECA234G1439 ECA240G0278 ECA247G3872 ECA234G4719 ECA240G3078

Protein modification > phosphorylation > TKL protein kinase superfamily > receptor-like protein kinase (RLCK-V) (10):
- ECA246G1124
- ECA233G5753
- ECA246G2947
- ECA232G3452
- ECA236G2597
- ECA236G5055
- ECA246G0595
- ECA234G4370
- ECA236G1020
- ECA247G3556

Protein modification > phosphorylation > TKL protein kinase superfamily > receptor-like protein kinase (RLCK-VI) (12):
- ECA232G1016
- ECA233G1909
- ECA234G3036
- ECA236G2412
- ECA238G4674
- ECA240G2639
- ECA246G1840
- ECA246G3242
- ECA246G3284
- ECA246G3614
- ECA247G2302
- ECA248G3104

Protein modification > phosphorylation > TKL protein kinase superfamily > RLCK-VII receptor-like protein kinase families (56):
- ECA232G0199
- ECA232G2715
- ECA232G3891
- ECA232G4451
- ECA233G0356
- ECA233G0743
- ECA233G0863
- ECA233G1655
- ECA233G2407
- ECA233G3118
- ECA233G3120
- ECA233G3363
- ECA233G4282
- ECA233G4336
- ECA233G5754
- ECA233G5846
- ECA234G0073
- ECA234G1810
- ECA234G2261
- ECA234G3527
- ECA236G2285
- ECA236G2899
- ECA236G4109
- ECA238G0667
- ECA238G1373
- ECA238G1667
- ECA238G1793
- ECA238G2183
- ECA238G3218
- ECA238G3722
- ECA238G4571
- ECA238G4847
- ECA240G0340
- ECA240G1023
- ECA240G2334
- ECA240G4689
- ECA246G0697
- ECA246G1711
- ECA246G1800
- ECA246G2246
- ECA246G2327
- ECA246G4037
- ECA246G4091
- ECA246G5257
- ECA247G0498
- ECA247G2710
- ECA247G2909
- ECA247G3471
- ECA247G3660
- ECA248G0005
- ECA248G0285
- ECA248G0394
- ECA248G1547
- ECA248G2011
- ECA248G2550
- ECA248G2628

Protein modification > phosphorylation > TKL protein kinase superfamily > RLCK-VIII receptor-like protein kinase families (9):
- ECA248G3126
- ECA236G2923
- ECA248G1954
- ECA246G3577
- ECA238G3718
- ECA233G5693
- ECA238G1200
- ECA247G3597
- ECA238G1668

Protein modification > phosphorylation > TKL protein kinase superfamily > RLCK-IX receptor-like protein kinase families (11):
- ECA232G1533
- ECA232G2737
- ECA232G3379
- ECA233G0748
- ECA234G3404
- ECA236G0772
- ECA238G1044
- ECA238G3402
- ECA240G3102
- ECA240G3286
- ECA240G3579

Protein modification > phosphorylation > TKL protein kinase superfamily > protein kinase (LRR-IV) (3):
ECA238G0301, ECA240G0666, ECA246G0180

Protein modification > phosphorylation > TKL protein kinase superfamily > receptor-like protein kinase (RLCK-X) (4):
ECA232G4331, ECA233G4481, ECA246G0931, ECA247G0574

Protein modification > phosphorylation > TKL protein kinase superfamily > receptor-like protein kinase (RLCK-XI) (3):
ECA248G3849, ECA236G2921, ECA247G1734

Protein modification > phosphorylation > TKL protein kinase superfamily > receptor-like protein kinase (RLCK-XII) (9):
ECA238G3938 ECA240G1993 ECA234G4709 ECA246G1633 ECA247G1658 ECA234G4412 ECA236G3493 ECA240G3484 ECA233G1945

Protein modification > phosphorylation > TKL protein kinase superfamily > receptor-like protein kinase (RLCK-XIII) (1):
- ECA234G0245

Protein modification > phosphorylation > TKL protein kinase superfamily > receptor-like protein kinase (RLCK-XV) (5):
- ECA240G4001
- ECA232G0428
- ECA247G1262
- ECA234G4702
- ECA232G1395

Protein modification > phosphorylation > TKL protein kinase superfamily > receptor-like protein kinase (RLCK-Os) (13):
- ECA236G4591
- ECA236G3160
- ECA240G3997
- ECA236G2088
- ECA236G0603
- ECA236G4634
- ECA236G4120
- ECA236G1165
- ECA236G1113
- ECA236G2321
- ECA240G0724
- ECA236G0179
- ECA236G4969

Protein modification > phosphorylation > TKL protein kinase superfamily > protein kinase (LRR-V) (6):
- ECA232G1572
- ECA248G3675
- ECA236G2621
- ECA233G4738
- ECA236G0302
- ECA247G0012

Protein modification > phosphorylation > TKL protein kinase superfamily > LRR-VI protein kinase families (13):
ECA232G3822, ECA232G4945, ECA233G3322, ECA233G4867, ECA234G3926, ECA234G4192, ECA238G3316, ECA238G4391, ECA240G1996, ECA246G1783, ECA246G4266, ECA248G2117, ECA248G3677

Protein modification > phosphorylation > TKL protein kinase superfamily > protein kinase (LRR-VII) (9):
- ECA232G4021
- ECA232G4129
- ECA233G0194
- ECA234G2324
- ECA234G2365
- ECA238G0840
- ECA238G1678
- ECA240G3896
- ECA248G1971

Protein modification > phosphorylation > TKL protein kinase superfamily > LRR-VIII protein kinase families (27):
ECA236G3350 ECA236G0610 ECA236G1335 ECA248G2116 ECA236G4215 ECA236G0373 ECA236G2881 ECA236G1540 ECA236G1301 ECA236G2231 ECA248G3187 ECA236G4238 ECA236G2439 ECA234G0716 ECA234G0819 ECA233G2866 ECA236G3086 ECA247G3638 ECA236G5062 ECA247G1364 ECA248G0995 ECA234G0139 ECA247G2153 ECA236G0246 ECA248G3830
ECA240G3837 ECA234G0230

Protein modification > phosphorylation > TKL protein kinase superfamily > protein kinase (LRR-IX) (12):
ECA233G2563, ECA246G2384, ECA233G1734, ECA246G4511, ECA248G1017, ECA246G4865, ECA233G1293, ECA238G3274, ECA238G3462, ECA238G2556, ECA234G2267, ECA246G0907
